Amino acids and related molecules in Lactobacillus ghanensis DSM 18630
Subsystem of EMBL GEMs Lactobacillus ghanensis DSM 18630, a genome-scale metabolic model of Lactobacillus ghanensis DSM 18630. It holds 15 reactions and 12 genes.
The model file names no subsystems; reactions are grouped by the subsystem or pathway that their identifiers have in BiGG, VMH, KEGG or MetaCyc, so a group may be only a fragment of its pathway.

reaction | equation | compartment | EC | gene rule | PMID
APATi: Tetrahydrodipicolinate acetyltransferase | Acetyl-CoA + H2O + 2,3,4,5-Tetrahydrodipicolinate -> CoA + N Acetyl L 2 amino 6 oxopimelate | cytosol | 2.3.1.-, 2.3.1.89 | dapD | -
APTA1i: Acetyl L L diaminopimelate aminotransferase | L-Glutamate + N Acetyl L 2 amino 6 oxopimelate -> 2-Oxoglutarate + N6 Acetyl LL 2 6 diaminopimelate | cytosol | - | FC89_RS00715 | -
ADPDA: N6 acetyl LL 2 6 diaminoheptanedioate amidohydrolase | H2O + N6 Acetyl LL 2 6 diaminopimelate <-> LL-2,6-Diaminoheptanedioate + Acetate | cytosol | - | FC89_RS03250 | -
ARGN_1: Arginase | L-Arginine + H2O -> Urea + L Ornithine | cytosol | 3.5.3.1 | - | -
ORNTAC_1: Ornithine transacetylase | N2-Acetyl-L-ornithine + L-Glutamate <-> N-Acetyl-L-glutamate + L Ornithine | cytosol | 2.3.1.35 | argJ | -
IG3PS_1: Imidazole glycerol 3 phosphate synthase | L-Glutamine + 5-[(5-phospho-1-deoxyribulos-1-ylamino)methylideneamino]-1-(5-phosphoribosyl)imidazole-4-carboxamide -> 5-Amino-1-(5-Phospho-D-ribosyl)imidazole-4-carboxamide + D-erythro-1-(Imidazol-4-yl)glycerol 3-phosphate + L-Glutamate + 2 H+ | cytosol | 2.4.2.-, 4.1.3.-, 4.3.2. | hisF | -
IGPDH_1: Imidazoleglycerol phosphate dehydratase | D-erythro-1-(Imidazol-4-yl)glycerol 3-phosphate + H+ -> H2O + 3-(Imidazol-4-yl)-2-oxopropyl phosphate | cytosol | 4.2.1.19 | hisB | -
HSTPTr: Histidinol phosphate transaminase | L-Glutamate + 3-(Imidazol-4-yl)-2-oxopropyl phosphate -> 2-Oxoglutarate + H+ + L-Histidinol phosphate | cytosol | 2.6.1.9 | hisC or hisH | -
PRAMPC_1: Phosphoribosyl AMP cyclohydrolase | H+ + H2O + 1-(5-Phosphoribosyl)-AMP -> 1-(5-Phosphoribosyl)-5-[(5-phosphoribosylamino)methylideneamino]imidazole-4-carboxamide | cytosol | 3.5.4.19 | hisI | -
SHSL3: O succinylhomoserine lyase  methanethiol | O-Succinyl-L-homoserine + Methanethiol -> H+ + L-Methionine + Succinate | cytosol | 4.2.99.9 | - | -
METSR_R2: L methionine R oxide  H2O2 | Hydrogen peroxide + L-Methionine -> H2O + L methionine R oxide | cytosol | - | msrB | -
METSR_R1: L methionine R oxide reductase  trdrd | Reduced thioredoxin + L methionine R oxide -> H2O + L-Methionine + Oxidized thioredoxin | cytosol | - | msrB | -
METSR_S2: L methionine S oxide reductase  H2O2 | Hydrogen peroxide + L-Methionine -> H2O + L Methionine S oxide | cytosol | - | msrA | -
METSR_S1: L methionine S oxide reductase  trdrd | Reduced thioredoxin + L Methionine S oxide -> H2O + L-Methionine + Oxidized thioredoxin | cytosol | 1.8.4.13, 1.8.4.14 | msrA | -
TRPAS1: Tryptophanase  L cysteine | L-Cysteine + H2O -> H+ + Hydrogen sulfide + Ammonium + Pyruvate | cytosol | 4.4.1.1, 4.4.1.28, 4.4.1.8 | FC89_RS10825 | -

Genes: FC89_RS03250, dapD, FC89_RS00715, hisC, hisH, hisF, hisB, msrB, msrA, argJ, hisI, FC89_RS10825